MapMan bin: Carbohydrate metabolism > gluconeogenesis > cytosolic fructose-1,6-bisphosphatase
Species: Secale cereale
Database: MapMan bin assignment (PLAZA 5.0)
Identifier: 3.10.3
Parent bin: Carbohydrate metabolism > gluconeogenesis

Genes assigned to this bin (2):
- GWHGASIY003599
- GWHGASIY016798
